L-arabinan degradation in Coleophoma crateriformis

Class: Glycan metabolism. Proteins placed by automatic annotation (unreviewed entries).

Other members. Genes: BP5796_12420 (A0A3D8Q9Z1), BP5796_12437 (A0A3D8QA15), BP5796_10829 (A0A3D8QLA5), BP5796_11029 (A0A3D8QLT7), BP5796_06055 (A0A3D8RVX2), BP5796_04734 (A0A3D8SAD3), BP5796_04950 (A0A3D8SAQ8), BP5796_03233 (A0A3D8SMG5)
